CTP biosynthesis via de novo pathway in Penicillium camemberti FM 013

Class: Pyrimidine metabolism. Proteins placed by automatic annotation (unreviewed entries).

Sub-pathway: CTP from UDP
Step 2 of 2: CTP synthase (glutamine hydrolyzing) (EC 6.3.4.2). Genes: PCAMFM013_S006g000337 (A0A0G4P655), PCAMFM013_S010g000268 (A0A0G4PBZ2)
  UTP + L-glutamine + ATP + H2O = CTP + L-glutamate + ADP + phosphate + 2 H(+) [RHEA:26426]
